# Fatty acid biosynthesis - Rhodoferax saidenbachensis
KEGG pathway rsb00061
Organism: Rhodoferax saidenbachensis (Prokaryotes > Bacteria > Betaproteobacteria > Rhodoferax)
Projected from a reference pathway through KEGG orthologs, so not all of it need apply to this organism.
Only part of this genome's gene assignments is listed here.
Class: Metabolism > Lipid metabolism

## Reactions
  Acetoacetyl-[acp] <=> (3R)-3-Hydroxybutanoyl-[acyl-carrier protein]. (3R)-3-Hydroxybutanoyl-[acyl-carrier protein] + NADP+ <=> Acetoacetyl-[acp] + NADPH + H+ (R04533, EC 1.1.1.100). Catalysed by 3-oxoacyl-[acyl-carrier protein] reductase: RS694_15290.
  3-Oxohexanoyl-[acp] <=> (3R)-3-Hydroxyhexanoyl-[acyl-carrier protein]. (3R)-3-Hydroxyhexanoyl-[acyl-carrier protein] + NADP+ <=> 3-Oxohexanoyl-[acp] + NADPH + H+ (R04953, EC 1.1.1.100). Catalysed by 3-oxoacyl-[acyl-carrier protein] reductase: RS694_15290.
  3-Oxooctanoyl-[acp] <=> (3R)-3-Hydroxyoctanoyl-[acyl-carrier protein]. (3R)-3-Hydroxyoctanoyl-[acyl-carrier protein] + NADP+ <=> 3-Oxooctanoyl-[acp] + NADPH + H+ (R04536, EC 1.1.1.100). Catalysed by 3-oxoacyl-[acyl-carrier protein] reductase: RS694_15290.
  3-Oxodecanoyl-[acp] <=> (3R)-3-Hydroxydecanoyl-[acyl-carrier protein]. (3R)-3-Hydroxydecanoyl-[acyl-carrier protein] + NADP+ <=> 3-Oxodecanoyl-[acp] + NADPH (R04534, EC 1.1.1.100). Catalysed by 3-oxoacyl-[acyl-carrier protein] reductase: RS694_15290.
  3-Oxododecanoyl-[acp] <=> (3R)-3-Hydroxydodecanoyl-[acyl-carrier protein]. (3R)-3-Hydroxydodecanoyl-[acyl-carrier protein] + NADP+ <=> 3-Oxododecanoyl-[acp] + NADPH + H+ (R04964, EC 1.1.1.100). Catalysed by 3-oxoacyl-[acyl-carrier protein] reductase: RS694_15290.
  3-Oxotetradecanoyl-[acp] <=> (3R)-3-Hydroxytetradecanoyl-[acyl-carrier protein]. (3R)-3-Hydroxytetradecanoyl-[acyl-carrier protein] + NADP+ <=> 3-Oxotetradecanoyl-[acp] + NADPH + H+ (R04566, EC 1.1.1.100). Catalysed by 3-oxoacyl-[acyl-carrier protein] reductase: RS694_15290.
  3-Oxohexadecanoyl-[acp] <=> (3R)-3-Hydroxypalmitoyl-[acyl-carrier protein]. (3R)-3-Hydroxypalmitoyl-[acyl-carrier protein] + NADP+ <=> 3-Oxohexadecanoyl-[acp] + NADPH + H+ (R04543, EC 1.1.1.100). Catalysed by 3-oxoacyl-[acyl-carrier protein] reductase: RS694_15290.
  Acetyl-CoA <=> Malonyl-CoA. ATP + Acetyl-CoA + HCO3- <=> ADP + Orthophosphate + Malonyl-CoA (R00742, EC 6.4.1.2). Catalysed by acetyl-CoA carboxylase, biotin carboxylase subunit: RS694_17070; acetyl-CoA carboxylase carboxyl transferase subunit alpha: RS694_12210; acetyl-CoA carboxylase carboxyl transferase subunit beta: RS694_06295; acetyl-CoA carboxylase biotin carboxyl carrier protein: RS694_17075.
  Hexadecanoic acid => Palmitoyl-CoA. ATP + Hexadecanoic acid + CoA <=> AMP + Palmitoyl-CoA + Diphosphate (R01280, EC 6.2.1.3). Catalysed by long-chain-fatty-acid---CoA ligase: RS694_02235, RS694_09915, RS694_15435.
  3-Oxoacyl-[acyl-carrier protein] <=> (3R)-3-Hydroxyacyl-[acyl-carrier protein]. (3R)-3-Hydroxyacyl-[acyl-carrier protein] + NADP+ <=> 3-Oxoacyl-[acyl-carrier protein] + NADPH + H+ (R02767, EC 1.1.1.100). Catalysed by 3-oxoacyl-[acyl-carrier protein] reductase: RS694_15290.
  3-Oxostearoyl-[acp] <=> (3R)-3-Hydroxyoctadecanoyl-[acyl-carrier protein]. 3-Oxostearoyl-[acp] + NADPH + H+ <=> (3R)-3-Hydroxyoctadecanoyl-[acyl-carrier protein] + NADP+ (R07763, EC 1.1.1.100). Catalysed by 3-oxoacyl-[acyl-carrier protein] reductase: RS694_15290.
  Long-chain fatty acid => Long-chain acyl-CoA. ATP + Long-chain fatty acid + CoA <=> AMP + Diphosphate + Long-chain acyl-CoA (R00390, EC 6.2.1.3). Catalysed by long-chain-fatty-acid---CoA ligase: RS694_02235, RS694_09915, RS694_15435.

## Modules complete in this genome
  beta-Oxidation, acyl-CoA synthesis (M00086)
  Fatty acid biosynthesis, elongation (M00083)
